Organism: Legionella geestiana. Proteins placed by automatic annotation (unreviewed entries).

Other members. Genes: acpP_2 (Lgee_1794, A0A0W0TPF6), acpP_1 (Lgee_1697, A0A0W0TR06)

Pathway: KDO(2)-lipid A biosynthesis (glycolipid biosynthesis) in Legionella geestiana.
